Organism: Aspergillus nomiae NRRL 13137. Proteins placed by automatic annotation (unreviewed entries).

Member: sphingolipid 4-desaturase (EC 1.14.19.17). Genes: ANOM_003997 (A0A0L1J214)
  an N-acylsphinganine + 2 Fe(II)-[cytochrome b5] + O2 + 2 H(+) = an N-acylsphing-4-enine + 2 Fe(III)-[cytochrome b5] + 2 H2O [RHEA:46544]
Other members. Genes: ANOM_006161 (A0A0L1IYK2), ANOM_004503 (A0A0L1J3D7), ANOM_002780 (A0A0L1JAM1)

Pathway: sphingolipid metabolism (lipid metabolism) in Aspergillus nomiae NRRL 13137.
